Phytohormone action > cytokinin > transport > cytokinin transporter (ABCG14)
Utricularia gibba, MapMan bin assignment (PLAZA 5.0)

Identifier: 11.4.4.1
Parent bin: Phytohormone action > cytokinin > transport

Genes assigned to this bin (1):
- unitig_747.g21919
